EMBL GEMs Paracoccus solventivorans DSM 6637: Lipopolysaccharide Biosynthesis / Recycling
Organism: Paracoccus solventivorans DSM 6637
11 reactions and 9 genes.
The model file names no subsystems; reactions are grouped by the subsystem or pathway that their identifiers have in BiGG, VMH, KEGG or MetaCyc, so a group may be only a fragment of its pathway.

1. 3-deoxy -D-manno-octulosonic -acid 8-phosphate synthase, EC 2.5.1.55
   D-Arabinose 5-phosphate + H2O + Phosphoenolpyruvate -> 3-Deoxy-D-manno-octulosonate 8-phosphate + Phosphate  (cytosol)
   Genes: WP_073061988.1

2. 3-deoxy-manno-octulosonate-8-phosphatase, EC 3.1.3.45
   H2O + 3-Deoxy-D-manno-octulosonate 8-phosphate -> 3-Deoxy-D-manno-2-octulosonate + Phosphate  (cytosol)

3. 3-deoxy-manno-octulosonate cytidylyltransferase, EC 2.7.7.38
   CTP + 3-Deoxy-D-manno-2-octulosonate -> CMP-3-deoxy-D-manno-octulosonate + Diphosphate  (cytosol)
   Genes: WP_073067996.1

4. 3-deoxy-D-manno-octulosonic acid transferase, EC 2.4.99.12
   CMP-3-deoxy-D-manno-octulosonate + 2,3,2'3'-Tetrakis(beta-hydroxymyristoyl)-D-glucosaminyl-1,6-beta-D-glucosamine 1,4'-bisphosphate -> CMP + H+ + KDO-lipid IV(A)  (cytosol)
   Genes: WP_073061456.1

5. 3-deoxy-D-manno-octulosonic acid transferase, EC 2.4.99.13
   CMP-3-deoxy-D-manno-octulosonate + KDO-lipid IV(A) -> CMP + H+ + KDO(2)-lipid IV(A)  (cytosol)
   Genes: WP_073061456.1

6. UDP-N-acetylglucosamine acyltransferase, EC 2.3.1.129
   (R)-3-Hydroxytetradecanoyl-[acyl-carrier protein] + UDP-N-acetyl-D-glucosamine <-> Acyl carrier protein + UDP-3-O-(3-hydroxytetradecanoyl)-N-acetylglucosamine  (cytosol)
   Genes: WP_073060544.1 or (WP_073060544.1 and WP_073064624.1)

7. UDP-3-O-acetylglucosamine deacetylase, EC 3.5.1.108
   H2O + UDP-3-O-(3-hydroxytetradecanoyl)-N-acetylglucosamine -> Acetate + UDP-3-O-(3-hydroxytetradecanoyl)-D-glucosamine  (cytosol)
   Genes: WP_073061079.1

8. UDP-3-O-(3-hydroxymyristoyl)glucosamine acyltransferase, EC 2.3.1.191
   (R)-3-Hydroxytetradecanoyl-[acyl-carrier protein] + UDP-3-O-(3-hydroxytetradecanoyl)-D-glucosamine -> Acyl carrier protein + H+ + UDP-2,3-bis(3-hydroxytetradecanoyl)glucosamine  (cytosol)
   Genes: WP_073063135.1

9. Lipid A disaccaride synthase, EC 2.4.1.182
   2,3-Bis(3-hydroxytetradecanoyl)-beta-D-glucosaminyl 1-phosphate + UDP-2,3-bis(3-hydroxytetradecanoyl)glucosamine -> H+ + Lipid A Disaccharide + UDP  (cytosol)
   Genes: WP_073060538.1

10. Tetraacyldisaccharide 4'kinase, EC 2.7.1.130
   ATP + Lipid A Disaccharide -> ADP + H+ + 2,3,2'3'-Tetrakis(beta-hydroxymyristoyl)-D-glucosaminyl-1,6-beta-D-glucosamine 1,4'-bisphosphate  (cytosol)
   Genes: WP_073065717.1

11. UDP-sugar hydrolase, EC 3.6.1.54
   H2O + UDP-2,3-bis(3-hydroxytetradecanoyl)glucosamine -> 2 H+ + 2,3-Bis(3-hydroxytetradecanoyl)-beta-D-glucosaminyl 1-phosphate + UMP  (cytosol)

Genes: WP_073067996.1, WP_073061988.1, WP_073060538.1, WP_073061456.1, WP_073065717.1, WP_073063135.1, WP_073060544.1, WP_073064624.1, WP_073061079.1